A KEGG organism pathway
Organism: Helicobacter pullorum (Prokaryotes > Bacteria > Campylobacterota > Helicobacter)
Projected from a reference pathway through KEGG orthologs, so not all of it need apply to this organism.
Only part of this genome's gene assignments is listed here.

Reactions:
- L-Glutamate <=> Ammonia + 2-Oxoglutarate. L-Glutamate + NADP+ + H2O <=> 2-Oxoglutarate + Ammonia + NADPH + H+ (R00248, EC 1.4.1.4). Catalysed by glutamate dehydrogenase (NADP+): gdhA (NCTC13154_01181).
- L-Glutamate => L-Glutamine. ATP + L-Glutamate + Ammonia <=> ADP + Orthophosphate + L-Glutamine (R00253, EC 6.3.1.2). Catalysed by glutamine synthetase: glnA (NCTC13154_00100).
- L-Glutamine => Ammonia + L-Glutamate. L-Glutamine + H2O <=> L-Glutamate + Ammonia (R00256, EC 3.5.1.2, 6.3.5.5). Catalysed by carbamoyl-phosphate synthase large subunit: carB (NCTC13154_01395); carbamoyl-phosphate synthase small subunit: carA (NCTC13154_01712); phosphoribosylformylglycinamidine synthase subunit PurQ / glutaminase: purQ (NCTC13154_01595).
- L-Glutamine => Carbamoyl phosphate. 2 ATP + L-Glutamine + HCO3- + H2O <=> 2 ADP + Orthophosphate + L-Glutamate + Carbamoyl phosphate (R00575, EC 6.3.5.5). Catalysed by carbamoyl-phosphate synthase large subunit: carB; carbamoyl-phosphate synthase small subunit: carA.
- 2-Oxoglutaramate => 2-Oxoglutarate. 2-Oxoglutaramate + H2O <=> 2-Oxoglutarate + Ammonia (R00269, EC 3.5.1.3). Catalysed by omega-amidase: NCTC13154_01305.
- L-Glutamine => D-Glucosamine 6-phosphate. L-Glutamine + D-Fructose 6-phosphate <=> L-Glutamate + D-Glucosamine 6-phosphate (R00768, EC 2.6.1.16). Catalysed by glutamine---fructose-6-phosphate transaminase (isomerizing): glmS_2 (NCTC13154_01468).
- L-Glutamine => 5-Phosphoribosylamine. 5-Phosphoribosylamine + Diphosphate + L-Glutamate <=> L-Glutamine + 5-Phospho-alpha-D-ribose 1-diphosphate + H2O (R01072, EC 2.4.2.14). Catalysed by amidophosphoribosyltransferase: purF_2 (NCTC13154_01434).
- 2-Oxosuccinamate => Oxaloacetate. 2-Oxosuccinamate + H2O <=> Oxaloacetate + Ammonia (R00348, EC 3.5.1.3). Catalysed by omega-amidase: NCTC13154_01305.
- L-Aspartate <=> Oxaloacetate. L-Aspartate + 2-Oxoglutarate <=> Oxaloacetate + L-Glutamate (R00355, EC 2.6.1.1). Catalysed by aspartate aminotransferase: NCTC13154_00696.
- L-Aspartate => Oxaloacetate. L-Aspartate + H2O + Oxygen <=> Oxaloacetate + Ammonia + Hydrogen peroxide (R00357, EC 1.4.3.16). Catalysed by L-aspartate oxidase: nadB (NCTC13154_00730).
- L-Asparagine => L-Aspartate. L-Asparagine + H2O <=> L-Aspartate + Ammonia (R00485, EC 3.5.1.1). Catalysed by L-asparaginase: ansB (NCTC13154_01425).
- L-Aspartate => Fumarate. L-Aspartate <=> Fumarate + Ammonia (R00490, EC 4.3.1.1). Catalysed by aspartate ammonia-lyase: aspA (NCTC13154_00842).
- L-Aspartate => N6-(1,2-Dicarboxyethyl)-AMP. GTP + IMP + L-Aspartate <=> GDP + Orthophosphate + N6-(1,2-Dicarboxyethyl)-AMP (R01135, EC 6.3.4.4). Catalysed by adenylosuccinate synthase: purA (NCTC13154_00025).
- N6-(1,2-Dicarboxyethyl)-AMP => Fumarate. N6-(1,2-Dicarboxyethyl)-AMP <=> Fumarate + AMP (R01083, EC 4.3.2.2). Catalysed by adenylosuccinate lyase: purB (NCTC13154_00452).
- L-Aspartate => N-Carbamoyl-L-aspartate. Carbamoyl phosphate + L-Aspartate <=> Orthophosphate + N-Carbamoyl-L-aspartate (R01397, EC 2.1.3.2). Catalysed by aspartate carbamoyltransferase catalytic subunit: pyrB (NCTC13154_00934).
- L-Aspartate => N-(L-Arginino)succinate. ATP + L-Citrulline + L-Aspartate <=> AMP + Diphosphate + N-(L-Arginino)succinate (R01954, EC 6.3.4.5). Catalysed by argininosuccinate synthase: argG (NCTC13154_00013).
- N-(L-Arginino)succinate => Fumarate. N-(L-Arginino)succinate <=> Fumarate + L-Arginine (R01086, EC 4.3.2.1). Catalysed by argininosuccinate lyase: argH (NCTC13154_00736).

This pathway is Alanine, aspartate and glutamate metabolism - Helicobacter pullorum.
KEGG pathway hpul00250
Class: Metabolism > Amino acid metabolism
